Folate biosynthesis in Candidatus Desulforudis audaxviator MP104C
Subsystem of KBase model GCF_000018425.1, a genome-scale metabolic model of Candidatus Desulforudis audaxviator MP104C. It holds 15 reactions and 9 genes.
The model file names no subsystems; reactions are grouped by the subsystem or pathway that their identifiers have in BiGG, VMH, KEGG or MetaCyc, so a group may be only a fragment of its pathway.

reaction | equation | compartment | EC | gene rule | PMID
5,6,7,8-tetrahydrobiopterin:NAD+ oxidoreductase | NADH + H+ + Dihydrobiopterin <=> NAD + Tetrahydrobiopterin | cytosol | 1.5.1.34, 1.6.99.7 | DAUD_RS05890 | -
5,6,7,8-tetrahydrobiopterin:NADP+ oxidoreductase | NADPH + H+ + Dihydrobiopterin <=> NADP + Tetrahydrobiopterin | cytosol | 1.5.1.34 | DAUD_RS05890 | -
chorismate:L-glutamine aminotransferase | L-Glutamine + Chorismate <=> L-Glutamate + ADC | cytosol | 2.6.1.85 | DAUD_RS06005 or DAUD_RS10315 | -
7,8-dihydropteroate:L-glutamate ligase (ADP-forming) | ATP + L-Glutamate + Dihydropteroate => ADP + Phosphate + H+ + Dihydrofolate | cytosol | 6.3.2.12, 6.3.2.17 | DAUD_RS07445 | -
Tetrahydrofolate:L-glutamate gamma-ligase (ADP-forming) | ATP + L-Glutamate + Tetrahydrofolate => ADP + Phosphate + H+ + THF-L-glutamate | cytosol | 6.3.2.17 | DAUD_RS07445 | -
4-amino-4-deoxychorismate pyruvate-lyase | ADC => Pyruvate + H+ + ABEE | cytosol | 4.1.3.38 | DAUD_RS10310 | -
2-amino-4-hydroxy-6-hydroxymethyl-7,8-dihydropteridine-diphosphate:4-aminobenzoate 2-amino-4-hydroxydihydropteridine-6-methenyltransferase | ABEE + 2-Amino-4-hydroxy-6-hydroxymethyl-7-8-dihydropteridinediphosphate => PPi + H+ + Dihydropteroate | cytosol | 2.5.1.15 | DAUD_RS00515 | -
2-amino-4-hydroxy-6-hydroxymethyl-7,8-dihydropteridine:4-aminobenzoate 2-amino-4-hydroxydihydropteridine-6-methenyltransferase | ABEE + 6-hydroxymethyl dihydropterin <=> H2O + Dihydropteroate | cytosol | 2.5.1.15 | DAUD_RS00515 | -
GTP 8,9-hydrolase | H2O + GTP => Formamidopyrimidine nucleoside triphosphate | cytosol | 3.5.4.16 | DAUD_RS06225 | -
formamidopyrimidine nucleoside triphosphate amidohydrolase | H2O + Formamidopyrimidine nucleoside triphosphate <=> Formate + H+ + 2,5-Diaminopyrimidine nucleoside triphosphate | cytosol | 3.5.4.16 | DAUD_RS06225 | -
2,5-Diaminopyrimidine nucleoside triphosphate mutase | 2,5-Diaminopyrimidine nucleoside triphosphate <=> 2,5-Diamino-6-(5'-triphosphoryl-3',4'-trihydroxy-2'-oxopentyl)- amino-4-oxopyrimidine | cytosol | 3.5.4.16 | DAUD_RS06225 | -
2-Amino-4-hydroxy-6-(erythro-1,2,3-trihydroxypropyl) dihydropteridine triphosphate hydrolase | 2,5-Diamino-6-(5'-triphosphoryl-3',4'-trihydroxy-2'-oxopentyl)- amino-4-oxopyrimidine => H2O + 7,8-Dihydroneopterin 3'-triphosphate | cytosol | 3.5.4.16 | DAUD_RS06225 | -
2-Amino-4-hydroxy-6-(erythro-1,2,3-trihydroxypropyl) dihydropteridine triphosphate phosphohydrolase (alkaline optimum) | 3 H2O + 7,8-Dihydroneopterin 3'-triphosphate => 3 Phosphate + 3 H+ + Dihydroneopterin | cytosol | 3.1.3.1 | - | -
2-amino-4-hydroxy-6-(D-erythro-1,2,3-trihydroxypropyl)-7,8-dihydropteridine glycolaldehyde-lyase | Dihydroneopterin <=> Glycolaldehyde + 6-hydroxymethyl dihydropterin | cytosol | 4.1.2.25 | DAUD_RS00520 | -
ATP:2-amino-4-hydroxy-6-hydroxymethyl-7,8-dihydropteridine 6'-pyrophosphotransferase | ATP + 6-hydroxymethyl dihydropterin <=> AMP + H+ + 2-Amino-4-hydroxy-6-hydroxymethyl-7-8-dihydropteridinediphosphate | cytosol | 2.7.6.3 | DAUD_RS00525 | -

Genes: DAUD_RS00515, DAUD_RS00520, DAUD_RS06225, DAUD_RS00525, DAUD_RS05890, DAUD_RS10310, DAUD_RS06005, DAUD_RS10315, DAUD_RS07445